A KEGG organism pathway
Organism: Limosilactobacillus allomucosae (Prokaryotes > Bacteria > Bacilli > Limosilactobacillus)
The steps and any description are KEGG's general ones. This genome's genes are matched to them by orthology.
Only part of this genome's gene assignments is listed here.

## Reactions
* Apo-[acyl-carrier protein] => Acyl-carrier protein. CoA + Apo-[acyl-carrier protein] <=> Adenosine 3',5'-bisphosphate + Acyl-carrier protein (R01625, EC 2.7.8.7). Catalysed by holo-[acyl-carrier protein] synthase: acpS (ABC765_01010).

The pathway described above: Mycolic acid biosynthesis - Limosilactobacillus allomucosae
KEGG pathway lalo00074
Class: Metabolism > Lipid metabolism
